Path2Models BMID000000142742: genome-scale metabolic model of Candidatus Uzinura diaspidicola str. ASNER
Generated automatically from KEGG and MetaCyc with the SuBliMinaL Toolbox for the Path2Models project (PMID 24180668). The file also holds 301 placeholder transport steps without genes, one for each metabolite, which are not listed.

The model has 179 reactions, 552 metabolites and 97 genes. Metabolites by compartment: intracellular 264, extracellular 255, biomass 33.
The model assigns no subsystems; reactions are grouped by the KEGG pathway of their KEGG reaction, so a group may be only a fragment of its pathway. Arrows are two-way because the pipeline did not curate directions.

Subsystems (reactions, genes):
- Phenylalanine, tyrosine and tryptophan biosynthesis: 25, 14
- Aminoacyl-tRNA biosynthesis: 19, 19
- Valine, leucine and isoleucine biosynthesis: 16, 7
- Citrate cycle (TCA cycle): 12, 12
- Pyruvate metabolism: 12, 14
- Cysteine and methionine metabolism: 12, 4
- Carbon fixation in photosynthetic organisms: 10, 7
- Glycolysis / Gluconeogenesis: 9, 13
- Alanine, aspartate and glutamate metabolism: 9, 5
- Arginine and proline metabolism: 9, 6
- Glycine, serine and threonine metabolism: 9, 9
- Pyrimidine metabolism: 8, 8
- Lysine biosynthesis: 8, 5
- Carbon fixation pathways in prokaryotes: 7, 14
- Purine metabolism: 7, 6
- Histidine metabolism: 7, 6
- Reactions with no subsystem: 7, 13
- Selenocompound metabolism: 6, 4
- C5-Branched dibasic acid metabolism: 5, 6
- One carbon pool by folate: 5, 3
- Methane metabolism: 4, 8
- Valine, leucine and isoleucine degradation: 4, 9
- Propanoate metabolism: 4, 4
- Pentose phosphate pathway: 4, 4
- Phenylalanine metabolism: 4, 1
- Lipoic acid metabolism: 4, 2
- Nitrogen metabolism: 4, 1
- Pantothenate and CoA biosynthesis: 3, 3
- Butanoate metabolism: 3, 6
- Tyrosine metabolism: 3, 1
- Taurine and hypotaurine metabolism: 3, 3
- Thiamine metabolism: 3, 2
- Folate biosynthesis: 3, 1
- Lysine degradation: 2, 2
- Tropane, piperidine and pyridine alkaloid biosynthesis: 2, 1
- Isoquinoline alkaloid biosynthesis: 2, 1
- Starch and sucrose metabolism: 2, 2
- D-Glutamine and D-glutamate metabolism: 2, 1
- Pentose and glucuronate interconversions: 1, 1
- Benzoxazinoid biosynthesis: 1, 1
- Ubiquinone and other terpenoid-quinone biosynthesis: 1, 1
- Novobiocin biosynthesis: 1, 1
- Fructose and mannose metabolism: 1, 1
- Amino sugar and nucleotide sugar metabolism: 1, 1
- Zeatin biosynthesis: 1, 1
- Biosynthesis of ansamycins: 1, 2

Biomass reaction BIOMASS_REACTION: glycine + L-tyrosine zwitterion + L-aspartate(1-) + L-lysinium(1+) + L-threonine zwitterion + L-isoleucine zwitterion + L-leucine zwitterion + L-valine zwitterion + L-argininium(1+) + L-asparagine zwitterion + glutamate(1-) + L-glutamine zwitterion + L-proline + L-histidine zwitterion + L-alanine zwitterion + L-serine + L-cysteine zwitterion + L-methionine zwitterion + L-phenylalanine + L-tryptophan zwitterion + AMP + GMP(3-) + CMP + UMP(2-) + dAMP + dGMP(2-) + dCMP(2-) + dTMP + glycogen + ATP => ADP + phosphate + biomass